Pathway: Motor proteins - Cyprinodon variegatus (sheepshead minnow)
KEGG pathway cvg04814
Organism: Cyprinodon variegatus (sheepshead minnow) (Eukaryotes > Animals > Fishes > other Teleostei)
Derived from the reference map by orthology, which does not show that the pathway is active here.
Class: Cellular Processes > Cell motility

Genes:
- dctn1b (107096795): dynactin subunit 1-like isoform X1 [K04648]
- 107099035: dynactin subunit 1-like isoform X1 [K04648]
- actb2 (107087176): actin, cytoplasmic 1 [K05692]
- 107096517: actin, cytoplasmic 2 [K05692]
- myl1 (107088037): myosin light chain 1 [K05738]
- 107086463: tubulin alpha chain-like [K07374]
- 107088035: tubulin alpha chain isoform X1 [K07374]
- 107088039: tubulin alpha chain-like [K07374]
- 107088737: tubulin alpha chain-like [K07374]
- 107088747: tubulin alpha-1B chain-like [K07374]
- 107093978: tubulin alpha-1C chain-like [K07374]
- 107095079: tubulin alpha-1B chain [K07374]
- tuba4a (107096839): tubulin alpha-4A chain [K07374]
- 107098580: tubulin alpha-1C chain-like [K07374]
- 107101578: tubulin alpha chain-like isoform X1 [K07374]
- tubb5 (107082212): tubulin beta chain isoform X1 [K07375]
- 107082475: tubulin beta-4B chain-like [K07375]
- 107086735: tubulin beta chain-like [K07375]
- 107092425: tubulin beta chain-like [K07375]
- 107094648: tubulin beta-4B chain-like isoform X1 [K07375]
- tubb4b (107098668): tubulin beta-4B chain [K07375]
- tubb4bl (107100147): tubulin beta-4B chain-like [K07375]
- 107102821: tubulin beta-5 chain [K07375]
- 107103221: tubulin beta chain-like [K07375]
- myo3b (107093542): myosin-IIIb isoform X1 [K08834; EC 2.7.11.1]
- myo3a (107094802): myosin-IIIa [K08834; EC 2.7.11.1]
- 107093673: myosin regulatory light chain 2, ventricular/cardiac muscle isoform [K10351]
- myh9 (107087670): myosin-9 isoform X1 [K10352]
- 107095973: myosin-10 [K10352]
- myh11 (107096621): myosin-11 [K10352]
- 107104536: myosin-10-like [K10352]
- myo1hb (107091258): unconventional myosin-Ih-like [K10356]
- myo1d (107093180): unconventional myosin-Id [K10356]
- 107094333: LOW QUALITY PROTEIN: unconventional myosin-Ic-like [K10356]
- myo1ea (107095648): unconventional myosin-Ie isoform X1 [K10356]
- myo1ha (107097271): unconventional myosin-Ih [K10356]
- myo1f (107097719): unconventional myosin-If-like [K10356]
- myo1b (107098586): unconventional myosin-Ib isoform X1 [K10356]
- 107101007: unconventional myosin-Ic-like [K10356]
- myo1eb (107103610): unconventional myosin-Ie-like [K10356]
- myo1g (107104468): unconventional myosin-Ig-like [K10356]
- myo5b (107095116): unconventional myosin-Vb isoform X1 [K10357]
- si:dkey-110c1.10 (107098377): unconventional myosin-Va-like [K10357]
- myo5aa (107099439): unconventional myosin-Va-like isoform X1 [K10357]
- myo5c (107101571): unconventional myosin-Vc [K10357]
- myo5a (107101572): unconventional myosin-Va [K10357]
- myo6b (107091331): unconventional myosin-VI isoform X1 [K10358]
- 107101489: unconventional myosin-VI-like isoform X1 [K10358]
- myo7aa (107091645): unconventional myosin-VIIa [K10359]
- 107093067: unconventional myosin-VIIa-like [K10359]
- myo9aa (107086557): unconventional myosin-IXa isoform X1 [K10360]
- myo9bl (107100849): unconventional myosin-IXb isoform X1 [K10360]
- myo15aa (107093515): unconventional myosin-XV [K10361]
- myo15ab (107094092): unconventional myosin-XV-like [K10361]
- myo15b (107098457): LOW QUALITY PROTEIN: unconventional myosin-XVB-like [K10361]
- 107093109: unconventional myosin-XVIIIa-like [K10362]
- 107095792: unconventional myosin-XVIIIa-like isoform X1 [K10362]
- myo18b (107101401): unconventional myosin-XVIIIb [K10362]
- capza2 (107083208): F-actin-capping protein subunit alpha-2 [K10364]
- capza1b (107094856): F-actin-capping protein subunit alpha-1 [K10364]
- capzb (107085643): F-actin-capping protein subunit beta isoform X1 [K10365]
- 107095032: troponin I, slow skeletal muscle-like [K10371]
- 107101247: troponin T, slow skeletal muscle-like [K10372]
- 107082773: tropomyosin alpha-1 chain-like isoform X1 [K10373]
- tpm1 (107087378): tropomyosin alpha-1 chain isoform X1 [K10373]
- tpm2 (107102752): tropomyosin 2 [K10374]
- 107085936: tropomyosin 4 [K10375]
- tpm4a (107097316): tropomyosin 4 [K10375]
- tubg1 (107091780): tubulin gamma [K10389]
- tubd1 (107096840): tubulin delta [K10390]
- tube1 (107092355): tubulin epsilon [K10391]
- 107105083: kinesin-like protein KIF2A [K10393]
- kif3a (107101896): kinesin-like protein KIF3A [K10394]
- kif4 (107082580): kinesin family member 4 [K10395]
- 107082811: kinesin heavy chain isoform 5C-like [K10396; EC 5.6.1.3]
- 107086510: kinesin-1 heavy chain-like [K10396; EC 5.6.1.3]
- kif5aa (107086677): kinesin heavy chain isoform 5A-like isoform X1 [K10396; EC 5.6.1.3]
- 107091037: kinesin heavy chain isoform 5C-like [K10396; EC 5.6.1.3]
- kif5b (107092395): kinesin-1 heavy chain [K10396; EC 5.6.1.3]
- kif5ab (107103069): kinesin heavy chain isoform 5A-like [K10396; EC 5.6.1.3]
- kif6 (107099768): kinesin family member 6/9 [K10397]
- kif11 (107097167): kinesin family member 11 [K10398]
- kif15 (107084385): kinesin family member 15 [K10400]
- kif18a (107090532): kinesin family member 18A [K10401]
- 107082914: kinesin-like protein KIF20B [K10402]
- zgc:56231 (107084907): kinesin-like protein KIF20A [K10402]
- kif20a (107096679): kinesin-like protein KIF20A [K10402]
- 107098465: kinesin-like protein KIF20A [K10402]
- kif22 (107094301): kinesin family member 22 [K10403]
- kifc1 (107086724): kinesin family member C1 (minus-end-directed kinesin ATPase) [K10405; EC 5.6.1.4]
- 107102403: kinesin light chain 1-like isoform X1 [K10407]
- dnah7 (107082514): dynein heavy chain 7, axonemal [K10408]
- dnah5 (107084196): dynein heavy chain 5, axonemal [K10408]
- dnah2 (107086498): LOW QUALITY PROTEIN: dynein heavy chain 2, axonemal [K10408]
- dnah9l (107091870): dynein heavy chain 11, axonemal-like isoform X1 [K10408]
- dnah12 (107096000): dynein heavy chain 12, axonemal [K10408]
- dnah9 (107096246): dynein heavy chain 9, axonemal [K10408]
- si:dkey-233k19.3 (107101417): dynein heavy chain 11, axonemal [K10408]
- dnah10 (107104812): dynein heavy chain 10, axonemal [K10408]
- dnai1 (107087985): dynein intermediate chain 1, axonemal [K10409]
- dnali1 (107084861): axonemal dynein light intermediate polypeptide 1 isoform X1 [K10410]
- 107085574: axonemal dynein light intermediate polypeptide 1-like [K10410]
- 107092586: axonemal dynein light intermediate polypeptide 1-like [K10410]
- dnal1 (107083244): dynein light chain 1, axonemal [K10411]
- dnal4 (107090072): dynein light chain 4, axonemal [K10412]
- 107091931: LOW QUALITY PROTEIN: cytoplasmic dynein 2 heavy chain 1-like [K10414]
- dync1i1a (107085838): cytoplasmic dynein 1 intermediate chain 1 isoform X1 [K10415]
- 107091874: cytoplasmic dynein 1 intermediate chain 2-like isoform X1 [K10415]
- 107104533: cytoplasmic dynein 1 intermediate chain 2-like isoform X1 [K10415]
- dync1li2 (107091014): cytoplasmic dynein 1 light intermediate chain 2 isoform X1 [K10416]
- dync1li1 (107101287): cytoplasmic dynein 1 light intermediate chain 1-like isoform X1 [K10416]
- dync2li1 (107086922): cytoplasmic dynein 2 light intermediate chain 1 [K10417]
- dynll2b (107089378): dynein light chain 2, cytoplasmic-like isoform X1 [K10418]
- dynll1 (107089651): dynein light chain 2, cytoplasmic-like [K10418]
- dynll2a (107090423): dynein light chain 2, cytoplasmic [K10418]
- 107080731: dynein light chain roadblock-type 1-like [K10419]
- dynlrb1 (107087949): dynein light chain roadblock-type 1 [K10419]
- dynlrb2 (107103892): dynein light chain roadblock-type 2 [K10419]
- dynlt1b (107081589): dynein light chain Tctex-type 1 [K10420]
- dynlt3 (107091456): dynein light chain Tctex-type 3 [K10420]
- 107096827: dynein light chain Tctex-type 1-like [K10420]
- dctn2 (107103080): dynactin 2 [K10424]
- dctn3 (107082605): dynactin 3 [K10425]
- dctn4 (107086053): dynactin 4 [K10426]
- dctn5 (107093528): dynactin 5 [K10427]
- dctn6 (107086909): dynactin 6 [K10428]
- dctn6 (107099488): dynactin 6 [K10428]
- dnai2b (107095369): dynein intermediate chain 2, axonemal isoform X1 [K11143]
- cenpe (107094781): centromeric protein E [K11498]
- 107103666: troponin C, skeletal muscle [K12042]
- 107099558: troponin T, cardiac muscle isoforms-like [K12045]
- acta2 (107099849): actin, aortic smooth muscle [K12313]
- 107084063: actin, alpha cardiac [K12314]
- acta1b (107092155): actin, alpha skeletal muscle [K12314]
- 107094549: actin, alpha cardiac [K12314]
- myo10 (107086998): unconventional myosin-X [K12559]
- myl13 (107081728): myosin light chain 3 [K12749]
- 107095684: myosin light chain 4 [K12750]
- myl6 (107082151): myosin light polypeptide 6-like [K12751]
- zgc:153867 (107086778): myosin light polypeptide 6 isoform X1 [K12751]
- myl7 (107089654): myosin regulatory light chain 7 [K12754]
- myl9b (107102948): myosin regulatory light polypeptide 9 [K12755]
- 107085399: myosin regulatory light chain 2, smooth muscle minor isoform [K12757]
- 107098295: myosin regulatory light polypeptide 9 [K12757]
- mylpfa (107084822): myosin regulatory light chain 2, skeletal muscle isoform [K12758]
- mylpfb (107085585): myosin regulatory light chain 2, skeletal muscle isoform-like isoform X1 [K12758]
- stard9 (107103807): StAR-related lipid transfer protein 9 [K16491]
- hook3 (107100316): protein Hook homolog 3 isoform X1 [K16536]
- actr1b (107104695): beta-centractin [K16575]
- actr10 (107090874): actin-related protein 10 [K16576]
- si:ch211-235m3.5 (107088308): bicaudal D-related protein 1-like [K16756]
- bicdl1 (107099989): bicaudal D-related protein 1 [K16756]
- kif23 (107097853): kinesin-like protein KIF23 isoform X1 [K17387]
- 107102157: kinesin-like protein KIF23 isoform X1 [K17387]
- myo16 (107096498): myosin XVI [K17481]
- kif13a (107081851): kinesin-like protein KIF13A isoform X1 [K17914]
- 107100558: kinesin-like protein KIF13B isoform X1 [K17914]
- kif14 (107083692): kinesin family member 14 [K17915]
- kif16bb (107084011): kinesin family member 16B [K17916]
- kif16ba (107094429): kinesin family member 16B [K17916]
- kif25 (107086035): kinesin family member 25 [K18627]
- kif7 (107083954): kinesin family member 7 [K18806]
- 107092683: kinesin-like protein KIF3B [K20196]
- kif3b (107104968): kinesin-like protein KIF3B [K20196]
- kif3c (107082871): kinesin family member 3C [K20197]
- 107095832: kinesin family member 3C [K20197]
- kif17 (107085143): kinesin-like protein KIF17 [K20198]
- 107086817: unconventional myosin-VIIa-like [K21868]
- myo7ba (107088662): unconventional myosin-VIIa-like [K21868]
- kif21a (107096554): kinesin-like protein KIF21A isoform X1 [K24185]
- 107099680: kinesin-like protein KIF21A isoform X1 [K24185]
- kif21b (107101431): kinesin-like protein KIF21B isoform X1 [K24185]
- kif27 (107084437): kinesin family member 27 [K24186]
- dnai3 (107089205): WD repeat-containing protein 63 [K24722]
- dnai4 (107089111): WD repeat-containing protein 78 [K24723]
- 107088623: kinesin-associated protein 3-like isoform X1 [K25388]
- 107082619: tctex1 domain-containing protein 1-B-like [K25421]
- myo19 (107090333): myosin XIX [K25838]
- kif19 (107099402): kinesin family member 19 [K26157]
